Phospholipid biosynthesis in Gloeocapsopsis dulcis AAB1

Genome GCA_032163395.1 (Cyanobacteriota); 5 of 8 orthologous groups present.

- PlsC, 1-acyl-sn-glycerol-3-phosphate acyltransferase (COG0204; EC 2.3.1.51): P0S91_00595 (WNN91860.1, 247 aa), P0S91_09700 (WNN91318.1, 210 aa), P0S91_09740 (WNN91325.1, 248 aa), P0S91_19360 (WNN88423.1, 331 aa)
  a 1-acyl-sn-glycero-3-phosphate + an acyl-CoA = a 1,2-diacyl-sn-glycero-3-phosphate + CoA
- CdsA, CDP-diglyceride synthetase (COG0575; EC 2.7.7.41): P0S91_14370 (WNN87509.1, 288 aa)
  a 1,2-diacyl-sn-glycero-3-phosphate + CTP + H(+) = a CDP-1,2-diacyl-sn-glycerol + diphosphate
- Cls, Phosphatidylserine/phosphatidylglycerophosphate/cardiolipin synthase (COG1502; EC 2.7.8.8): P0S91_01015 (WNN89710.1, 903 aa), P0S91_07395 (WNN90889.1, 428 aa), P0S91_11100 (WNN91575.1, 546 aa), P0S91_20360 (WNN88611.1, 430 aa)
  a CDP-1,2-diacyl-sn-glycerol + L-serine = a 1,2-diacyl-sn-glycero-3-phospho-L-serine + CMP + H(+)
- PgsA, Phosphatidylglycerophosphate synthase (COG0558; EC 2.7.8.5): P0S91_22720 (WNN92051.1, 191 aa)
  a CDP-1,2-diacyl-sn-glycerol + sn-glycerol 3-phosphate = a 1,2-diacyl-sn-glycero-3-phospho-(1'-sn-glycero-3'-phosphate) + CMP + H(+)
- PgpB, Membrane-associated phospholipid phosphatase (COG0671; EC 3.1.3.27): P0S91_10010 (WNN91374.1, 303 aa), P0S91_12850 (WNN87228.1, 228 aa)
  a 1,2-diacyl-sn-glycero-3-phospho-(1'-sn-glycero-3'-phosphate) + H2O = a 1,2-diacyl-sn-glycero-3-phospho-(1'-sn-glycerol) + phosphate
Not found in this genome: PlsB (COG2937), Psd (COG0688), PgpA (COG1267)
